TRNA-queuosine biosynthesis in Bizionia saleffrena

Class: tRNA modification. Proteins placed by automatic annotation (unreviewed entries).

Member: tRNA-guanosine(34) preQ1 transglycosylase (EC 2.4.2.29). Genes: tgt (ES676_14145, A0A8H2LAB9)
  7-aminomethyl-7-carbaguanine + guanosine(34) in tRNA = 7-aminomethyl-7-carbaguanosine(34) in tRNA + guanine [RHEA:24104]
Member: S-adenosylmethionine:tRNA ribosyltransferase-isomerase (EC 2.4.99.17). Genes: queA (ES676_01880, A0A8H2LEL6)
  7-aminomethyl-7-carbaguanosine(34) in tRNA + S-adenosyl-L-methionine = epoxyqueuosine(34) in tRNA + adenine + L-methionine + 2 H(+) [RHEA:32155]
Member: epoxyqueuosine reductase (EC 1.17.99.6). Genes: queG (ES676_11620, A0A8H2LDP2)
  epoxyqueuosine(34) in tRNA + AH2 = queuosine(34) in tRNA + A + H2O [RHEA:32159]
